A KEGG organism pathway
Organism: Flavisolibacter ginsenosidimutans (Prokaryotes > Bacteria > Bacteroidota > Flavisolibacter)
Genes are placed on KEGG's reference pathway by orthology. The organism may not use every step.

[Reaction sequence 1 (genes listed for only part of it)]
Step 1: Propanoyl-CoA => (S)-Methylmalonyl-CoA. Reaction R01859. No gene is listed for this step.
Step 2: (S)-Methylmalonyl-CoA <=> (R)-Methylmalonyl-CoA. (R)-Methylmalonyl-CoA <=> (S)-Methylmalonyl-CoA (R02765, EC 5.1.99.1). Catalysed by methylmalonyl-CoA/ethylmalonyl-CoA epimerase: mce (FSB75_11885).
Step 3: (R)-Methylmalonyl-CoA <=> Succinyl-CoA (R00833, EC 5.4.99.2). Catalysed by methylmalonyl-CoA mutase, N-terminal domain: FSB75_02630; methylmalonyl-CoA mutase, C-terminal domain: FSB75_13360.

[Further reactions]
* L-Leucine <=> 4-Methyl-2-oxopentanoate. L-Leucine + 2-Oxoglutarate <=> 4-Methyl-2-oxopentanoate + L-Glutamate (R01090, EC 2.6.1.42). Catalysed by branched-chain amino acid aminotransferase: FSB75_07950, FSB75_08415, FSB75_08880, FSB75_14695.
* 4-Methyl-2-oxopentanoate + Thiamin diphosphate => 3-Methyl-1-hydroxybutyl-ThPP. 4-Methyl-2-oxopentanoate + Thiamin diphosphate <=> 3-Methyl-1-hydroxybutyl-ThPP + CO2 (R07601, EC 1.2.4.4). Catalysed by 2-oxoisovalerate dehydrogenase E1 component: FSB75_13440, FSB75_16295.
* 3-Methyl-1-hydroxybutyl-ThPP + Enzyme N6-(lipoyl)lysine <=> [Dihydrolipoyllysine-residue (2-methylpropanoyl)transferase] S-(3-methylbutanoyl)dihydrolipoyllysine + Thiamin diphosphate (R07602, EC 1.2.4.4). Catalysed by 2-oxoisovalerate dehydrogenase E1 component: FSB75_13440, FSB75_16295.
* Enzyme N6-(dihydrolipoyl)lysine => Enzyme N6-(lipoyl)lysine. Enzyme N6-(dihydrolipoyl)lysine + NAD+ <=> Enzyme N6-(lipoyl)lysine + NADH + H+ (R07618, EC 1.8.1.4). Catalysed by dihydrolipoyl dehydrogenase: lpdA (FSB75_04645).
* 3-Methylcrotonyl-CoA => 3-Methylglutaconyl-CoA. ATP + 3-Methylcrotonyl-CoA + HCO3- <=> ADP + Orthophosphate + 3-Methylglutaconyl-CoA (R04138, EC 6.4.1.4). Catalysed by 3-methylcrotonyl-CoA carboxylase beta subunit: FSB75_07550.
* (S)-3-Hydroxy-3-methylglutaryl-CoA => Acetoacetate. (S)-3-Hydroxy-3-methylglutaryl-CoA <=> Acetyl-CoA + Acetoacetate (R01360, EC 4.1.3.4). Catalysed by hydroxymethylglutaryl-CoA lyase: FSB75_03345.
* 3-Methyl-2-oxobutanoic acid + Thiamin diphosphate => 2-Methyl-1-hydroxypropyl-ThPP. 3-Methyl-2-oxobutanoic acid + Thiamin diphosphate <=> 2-Methyl-1-hydroxypropyl-ThPP + CO2 (R07599, EC 1.2.4.4). Catalysed by 2-oxoisovalerate dehydrogenase E1 component: FSB75_13440, FSB75_16295.
* 2-Methyl-1-hydroxypropyl-ThPP + Enzyme N6-(lipoyl)lysine <=> [Dihydrolipoyllysine-residue (2-methylpropanoyl)transferase] S-(2-methylpropanoyl)dihydrolipoyllysine + Thiamin diphosphate (R07600, EC 1.2.4.4). Catalysed by 2-oxoisovalerate dehydrogenase E1 component: FSB75_13440, FSB75_16295.
* (S)-3-Methyl-2-oxopentanoic acid + Thiamin diphosphate => 2-Methyl-1-hydroxybutyl-ThPP. (S)-3-Methyl-2-oxopentanoic acid + Thiamin diphosphate <=> 2-Methyl-1-hydroxybutyl-ThPP + CO2 (R07603, EC 1.2.4.4). Catalysed by 2-oxoisovalerate dehydrogenase E1 component: FSB75_13440, FSB75_16295.
* Enzyme N6-(lipoyl)lysine + 2-Methyl-1-hydroxybutyl-ThPP => [Dihydrolipoyllysine-residue (2-methylpropanoyl)transferase] S-(2-methylbutanoyl)dihydrolipoyllysine + Thiamin diphosphate. 2-Methyl-1-hydroxybutyl-ThPP + Enzyme N6-(lipoyl)lysine <=> [Dihydrolipoyllysine-residue (2-methylpropanoyl)transferase] S-(2-methylbutanoyl)dihydrolipoyllysine + Thiamin diphosphate (R07604, EC 1.2.4.4). Catalysed by 2-oxoisovalerate dehydrogenase E1 component: FSB75_13440, FSB75_16295.
* 2-Methylacetoacetyl-CoA => Propanoyl-CoA + Acetyl-CoA. Propanoyl-CoA + Acetyl-CoA <=> CoA + 2-Methylacetoacetyl-CoA (R00927, EC 2.3.1.16). Catalysed by acetyl-CoA acyltransferase: FSB75_20110.
* Acetyl-CoA <=> Acetoacetyl-CoA. 2 Acetyl-CoA <=> CoA + Acetoacetyl-CoA (R00238, EC 2.3.1.16, 2.3.1.9). Catalysed by acetyl-CoA C-acetyltransferase: FSB75_04165; acetyl-CoA acyltransferase: FSB75_20110.
* (S)-3-Hydroxyisobutyrate <=> (S)-Methylmalonate semialdehyde. (S)-3-Hydroxyisobutyrate + NAD+ <=> (S)-Methylmalonate semialdehyde + NADH + H+ (R05066, EC 1.1.1.31). Catalysed by 3-hydroxyisobutyrate dehydrogenase: FSB75_10330.
* (S)-Methylmalonate semialdehyde => Methylmalonate. (S)-Methylmalonate semialdehyde + NAD+ + H2O <=> Methylmalonate + NADH + H+ (R03869, EC 1.2.1.3). Catalysed by aldehyde dehydrogenase (NAD+): FSB75_15310.
* Acetoacetate <=> Acetoacetyl-CoA. Succinyl-CoA + Acetoacetate <=> Succinate + Acetoacetyl-CoA (R00410, EC 2.8.3.5). Catalysed by 3-oxoacid CoA-transferase subunit A: FSB75_07990; 3-oxoacid CoA-transferase subunit B: FSB75_07985.
* L-Valine <=> 3-Methyl-2-oxobutanoic acid. L-Valine + 2-Oxoglutarate <=> 3-Methyl-2-oxobutanoic acid + L-Glutamate (R01214, EC 2.6.1.42). Catalysed by branched-chain amino acid aminotransferase: FSB75_07950, FSB75_08415, FSB75_08880, FSB75_14695.
* 2-Methyl-3-oxopropanoate => Propanoyl-CoA. 2-Methyl-3-oxopropanoate + CoA + NAD+ <=> Propanoyl-CoA + CO2 + NADH + H+ (R00922, EC 1.2.1.27). Catalysed by malonate-semialdehyde dehydrogenase (acetylating) / methylmalonate-semialdehyde dehydrogenase: FSB75_07520.
* L-Isoleucine <=> (S)-3-Methyl-2-oxopentanoic acid. L-Isoleucine + 2-Oxoglutarate <=> (S)-3-Methyl-2-oxopentanoic acid + L-Glutamate (R02199, EC 2.6.1.42). Catalysed by branched-chain amino acid aminotransferase: FSB75_07950, FSB75_08415, FSB75_08880, FSB75_14695.

The pathway described above: Valine, leucine and isoleucine degradation - Flavisolibacter ginsenosidimutans
KEGG pathway fgg00280
Class: Metabolism > Amino acid metabolism
